Ubiquitin mediated proteolysis - Ctenopharyngodon idella (grass carp)
KEGG pathway cide04120
Organism: Ctenopharyngodon idella (grass carp) (Eukaryotes > Animals > Fishes > Cypriniformes)
Derived from the reference map by orthology, which does not show that the pathway is active here.
Class: Genetic Information Processing > Folding, sorting and degradation

[Genes]
cdc34b (127494979): cell division cycle 34 homolog (S. cerevisiae) b [K02207; EC 2.3.2.23]
cdc34a (127521067): cell division cycle 34 homolog (S. cerevisiae) a [K02207; EC 2.3.2.23]
127524910: ubiquitin-conjugating enzyme E2 R2 [K02207; EC 2.3.2.23]
uba52 (127522690): ubiquitin-60S ribosomal protein L40 [K02927]
rps27a (127514357): ubiquitin-40S ribosomal protein S27a [K02977]
127524523: ubiquitin-40S ribosomal protein S27a [K02977]
skp1 (127503217): S-phase kinase-associated protein 1 [K03094]
traf6 (127515905): TNF receptor-associated factor 6 [K03175; EC 2.3.2.27]
uba1 (127504632): ubiquitin-like modifier-activating enzyme 1 isoform X1 [K03178; EC 6.2.1.45]
uba7 (127514906): ubiquitin-like modifier-activating enzyme 1 isoform X1 [K03178; EC 6.2.1.45]
cul1a (127496000): cullin-1a isoform X1 [K03347]
cul1b (127505795): cullin-1b [K03347]
anapc1 (127524782): anaphase-promoting complex subunit 1 isoform X1 [K03348]
anapc2 (127512706): anaphase-promoting complex subunit 2 isoform X1 [K03349]
cdc27 (127509258): cell division cycle protein 27 homolog isoform X1 [K03350]
anapc4 (127502820): anaphase-promoting complex subunit 4 isoform X1 [K03351]
anapc5 (127517804): anaphase-promoting complex subunit 5 [K03352]
cdc16 (127519430): cell division cycle protein 16 homolog [K03353]
anapc7 (127518000): anaphase-promoting complex subunit 7 [K03354]
cdc23 (127503552): cell division cycle protein 23 homolog [K03355]
anapc10 (127504471): anaphase-promoting complex subunit 10 [K03357]
anapc11 (127514850): anaphase-promoting complex subunit 11 [K03358]
cdc26 (127512808): anaphase-promoting complex subunit CDC26 [K03359]
fbxw11a (127494109): F-box and WD repeat domain-containing 11-A isoform X1 [K03362]
fbxw11b (127520053): F-box and WD repeat domain-containing 11-B isoform X1 [K03362]
cdc20 (127499437): cell division cycle protein 20 homolog [K03363]
127496375: fizzy-related protein homolog [K03364]
fzr1a (127517572): fizzy/cell division cycle 20 related 1a [K03364]
fzr1b (127525360): fizzy-related protein homolog [K03364]
rbx1 (127509265): E3 ubiquitin-protein ligase RBX1 [K03868; EC 2.3.2.32]
cul3b (127495338): cullin-3b [K03869]
cul3a (127500627): cullin-3a [K03869]
cul2 (127506132): cullin-2 isoform X1 [K03870]
vhl (127514035): von Hippel-Lindau disease tumor suppressor [K03871]
elocb (127501076): elongin C paralog b [K03872]
eloca (127506393): elongin C paralog a isoform X1 [K03872]
elob (127509811): elongin-B [K03873]
skp2 (127503905): S-phase kinase-associated protein 2 isoform X1 [K03875]
map3k1 (127520635): mitogen-activated protein kinase kinase kinase 1 isoform X1 [K04416; EC 2.7.11.25]
siah1 (127499409): E3 ubiquitin-protein ligase Siah1 isoform X1 [K04506; EC 2.3.2.27]
ube2l3b (127512191): ubiquitin-conjugating enzyme E2 L3b [K04552; EC 2.3.2.23]
ube2l3a (127520304): ubiquitin-conjugating enzyme E2 L3a [K04552; EC 2.3.2.23]
ube2j2 (127505058): ubiquitin-conjugating enzyme E2 J2 [K04554; EC 2.3.2.23]
127522468: ubiquitin-conjugating enzyme E2 J2-like [K04554; EC 2.3.2.23]
ube2g2 (127514380): ubiquitin-conjugating enzyme E2 G2 [K04555; EC 2.3.2.23]
prkn (127525038): E3 ubiquitin-protein ligase parkin [K04556; EC 2.3.2.31]
ube2ka (127494046): ubiquitin-conjugating enzyme E2Ka (UBC1 homolog, yeast) isoform X1 [K04649; EC 2.3.2.23]
ube2kb (127516368): ubiquitin-conjugating enzyme E2Kb (UBC1 homolog, yeast) isoform X1 [K04649; EC 2.3.2.23]
smurf2 (127507743): E3 ubiquitin-protein ligase SMURF2 [K04678; EC 2.3.2.26]
smurf1 (127509126): E3 ubiquitin-protein ligase SMURF1 isoform X1 [K04678; EC 2.3.2.26]
socs1b (127494076): suppressor of cytokine signaling 1b isoform X1 [K04694]
socs1a (127509688): suppressor of cytokine signaling 1a [K04694]
socs3a (127508288): suppressor of cytokine signaling 3a [K04696]
socs3b (127524111): suppressor of cytokine signaling 3b [K04696]
pias1b (127499864): E3 SUMO-protein ligase PIAS1 isoform X1 [K04706; EC 2.3.2.-]
pias1a (127516130): E3 SUMO-protein ligase PIAS1 isoform X1 [K04706; EC 2.3.2.-]
cbl (127494918): E3 ubiquitin-protein ligase CBL isoform X1 [K04707; EC 2.3.2.27]
xiap (127525703): E3 ubiquitin-protein ligase XIAP isoform X1 [K04725; EC 2.3.2.27]
wwp2 (127507091): NEDD4-like E3 ubiquitin-protein ligase WWP2 isoform X1 [K05630; EC 2.3.2.26]
127505136: E3 ubiquitin-protein ligase Itchy-like isoform X1 [K05632; EC 2.3.2.26]
127505588: E3 ubiquitin-protein ligase Itchy-like isoform X1 [K05632; EC 2.3.2.26]
itcha (127513935): itchy E3 ubiquitin protein ligase a isoform X1 [K05632; EC 2.3.2.26]
mdm2 (127510532): E3 ubiquitin-protein ligase Mdm2 isoform X1 [K06643; EC 2.3.2.27]
ube2c (127514681): ubiquitin-conjugating enzyme E2 C [K06688; EC 2.3.2.23]
ube2d2 (127494693): ubiquitin-conjugating enzyme E2 D2 isoform X1 [K06689; EC 2.3.2.23]
ube2d1a (127498749): ubiquitin-conjugating enzyme E2 D1a [K06689; EC 2.3.2.23]
ube2d4 (127517116): ubiquitin-conjugating enzyme E2 D4 [K06689; EC 2.3.2.23]
ube2d1b (127523526): ubiquitin-conjugating enzyme E2 D1b [K06689; EC 2.3.2.23]
ube2d3 (127524748): ubiquitin-conjugating enzyme E2 D3 isoform X1 [K06689; EC 2.3.2.23]
ube2d2l (127525668): ubiquitin-conjugating enzyme E2D 2 (UBC4/5 homolog, yeast), like isoform X1 [K06689; EC 2.3.2.23]
rhobtb4 (127512926): rho related BTB domain containing 4 isoform X1 [K07868]
127517083: rho-related BTB domain-containing protein 2-like isoform X1 [K07868]
rhobtb2b (127520250): rho-related BTB domain-containing protein 2 isoform X1 [K07868]
rhobtb1 (127524057): rho-related BTB domain-containing protein 1 isoform X1 [K07868]
mid1 (127519000): E3 ubiquitin-protein ligase Midline-1 isoform X1 [K08285; EC 2.3.2.27]
ubb (127513500): polyubiquitin-B isoform X1 [K08770]
ubc (127520192): polyubiquitin-C [K08770]
stub1 (127506063): LOW QUALITY PROTEIN: E3 ubiquitin-protein ligase CHIP [K09561; EC 2.3.2.27]
fbxo2 (127522367): F-box only protein 2 [K10099]
ddb2 (127500154): DNA damage-binding protein 2 isoform X1 [K10140]
cop1 (127496998): E3 ubiquitin-protein ligase COP1 isoform X1 [K10143; EC 2.3.2.27]
rchy1 (127512535): RING finger and CHY zinc finger domain-containing protein 1 [K10144; EC 2.3.2.27]
fbxw7 (127512728): F-box/WD repeat-containing protein 7 isoform X1 [K10260]
fbxw8 (127512578): F-box/WD repeat-containing protein 8 [K10264]
fbxo4 (127517642): F-box only protein 4 [K10291]
klhl13 (127512263): kelch-like protein 13 isoform X1 [K10447]
si:rp71-68n21.9 (127518648): kelch-like protein 9 isoform X1 [K10447]
127497150: kelch-like ECH-associated protein 1A [K10456]
keap1b (127514231): kelch-like ECH-associated protein 1B [K10456]
keap1a (127524587): kelch-like ECH-associated protein 1A [K10456]
ercc8 (127517171): DNA excision repair protein ERCC-8 [K10570]
det1 (127507490): DET1 homolog [K10571]
ube2a (127494849): ubiquitin-conjugating enzyme E2 A [K10573; EC 2.3.2.23]
127517434: ubiquitin-conjugating enzyme E2 A-like isoform X1 [K10573; EC 2.3.2.23]
ube2al (127519341): ubiquitin conjugating enzyme E2 A, like [K10573; EC 2.3.2.23]
ube2b (127503218): ubiquitin-conjugating enzyme E2 B [K10574; EC 2.3.2.23]
ube2g1b (127503543): ubiquitin-conjugating enzyme E2G 1b [K10575; EC 2.3.2.23]
ube2g1a (127513440): ubiquitin-conjugating enzyme E2 G1a [K10575; EC 2.3.2.23]
ube2ib (127506170): SUMO-conjugating enzyme UBC9-A [K10577]
127508456: SUMO-conjugating enzyme UBC9-like [K10577]
ube2ia (127509050): SUMO-conjugating enzyme UBC9-B [K10577]
ube2j1 (127502275): ubiquitin-conjugating enzyme E2 J1 [K10578; EC 2.3.2.23]
ube2m (127500483): NEDD8-conjugating enzyme Ubc12 [K10579; EC 2.3.2.34]
ube2na (127499637): ubiquitin-conjugating enzyme E2Na [K10580; EC 2.3.2.23]
ube2nb (127510921): ubiquitin-conjugating enzyme E2Nb [K10580; EC 2.3.2.23]
ube2o (127513800): (E3-independent) E2 ubiquitin-conjugating enzyme UBE2O [K10581; EC 2.3.2.24]
ube2q1 (127499395): ubiquitin-conjugating enzyme E2 Q1 isoform X1 [K10582; EC 2.3.2.23]
ube2ql1 (127501300): ubiquitin-conjugating enzyme E2Q-like protein 1 isoform X1 [K10582; EC 2.3.2.23]
ube2q2 (127506659): ubiquitin-conjugating enzyme E2 Q2 isoform X1 [K10582; EC 2.3.2.23]
ube2s (127496656): ubiquitin-conjugating enzyme E2 S [K10583; EC 2.3.2.23]
ube2z (127509308): ubiquitin-conjugating enzyme E2 Z [K10585; EC 2.3.2.23]
birc6 (127498022): baculoviral IAP repeat-containing protein 6 isoform X1 [K10586; EC 2.3.2.23]
ube3a (127514465): ubiquitin-protein ligase E3A [K10587; EC 2.3.2.26]
ube3b (127512768): ubiquitin-protein ligase E3B isoform X1 [K10588; EC 2.3.2.26]
ube3c (127515799): ubiquitin-protein ligase E3C isoform X1 [K10589; EC 2.3.2.26]
trip12 (127499361): E3 ubiquitin-protein ligase TRIP12 isoform X1 [K10590; EC 2.3.2.26]
nedd4a (127499969): E3 ubiquitin-protein ligase NEDD4a isoform X1 [K10591; EC 2.3.2.26]
huwe1 (127504465): E3 ubiquitin-protein ligase HUWE1 isoform X1 [K10592; EC 2.3.2.26]
ubr5 (127496806): E3 ubiquitin-protein ligase UBR5 isoform X1 [K10593; EC 2.3.2.26]
127503612: probable E3 ubiquitin-protein ligase HERC1 isoform X1 [K10594; EC 2.3.2.26]
herc1 (127516039): probable E3 ubiquitin-protein ligase HERC1 isoform X1 [K10594; EC 2.3.2.26]
127524980: probable E3 ubiquitin-protein ligase HERC1 isoform X1 [K10594; EC 2.3.2.26]
herc2 (127513874): E3 ubiquitin-protein ligase HERC2 isoform X1 [K10595; EC 2.3.2.26]
ube4a (127496119): LOW QUALITY PROTEIN: ubiquitin conjugation factor E4 A [K10596; EC 2.3.2.27]
ube4b (127504447): ubiquitin conjugation factor E4 B isoform X1 [K10597; EC 2.3.2.27]
ppil2 (127513494): RING-type E3 ubiquitin-protein ligase PPIL2 [K10598; EC 5.2.1.8]
prpf19 (127494755): pre-mRNA-processing factor 19 [K10599; EC 2.3.2.27]
ubox5 (127517330): RING finger protein 37 isoform X1 [K10600; EC 2.3.2.27]
syvn1 (127494320): E3 ubiquitin-protein ligase synoviolin [K10601; EC 2.3.2.27]
127496755: E3 ubiquitin-protein ligase NHLRC1-like [K10602; EC 2.3.2.27]
127496068: autoimmune regulator-like isoform X1 [K10603]
127502208: autoimmune regulator-like isoform X1 [K10603]
mgrn1b (127509151): E3 ubiquitin-protein ligase MGRN1b isoform X1 [K10604; EC 2.3.2.27]
mgrn1a (127524269): probable E3 ubiquitin-protein ligase MGRN1 isoform X1 [K10604; EC 2.3.2.27]
fancl (127524684): E3 ubiquitin-protein ligase FANCL [K10606; EC 2.3.2.27]
127512993: LOW QUALITY PROTEIN: E3 ubiquitin-protein ligase TRIM32-like [K10607; EC 2.3.2.27]
trim37 (127520083): E3 ubiquitin-protein ligase TRIM37 [K10608; EC 2.3.2.27]
cul4b (127494484): cullin-4B isoform X1 [K10609]
cul4a (127508828): cullin-4A [K10609]
ddb1 (127499470): DNA damage-binding protein 1 [K10610]
rnf7 (127500082): RING-box protein 2 [K10611]
cul5a (127496144): cullin-5a [K10612]
cul5b (127503471): cullin-5 isoform X1 [K10612]
herc3 (127502371): probable E3 ubiquitin-protein ligase HERC3 [K10614; EC 2.3.2.26]
herc4 (127524432): probable E3 ubiquitin-protein ligase HERC4 isoform X1 [K10615; EC 2.3.2.26]
sae1 (127495100): SUMO-activating enzyme subunit 1 isoform X1 [K10684; EC 6.2.1.45]
uba2 (127507761): SUMO-activating enzyme subunit 2 [K10685; EC 6.2.1.45]
uba3 (127522374): NEDD8-activating enzyme E1 catalytic subunit isoform X1 [K10686; EC 6.2.1.64]
ube2f (127510878): NEDD8-conjugating enzyme UBE2F [K10687; EC 2.3.2.34]
ube2wa (127501004): probable ubiquitin-conjugating enzyme E2 W-A [K10688; EC 2.3.2.23, 2.3.2.25]
ube2wb (127506392): probable ubiquitin-conjugating enzyme E2 W-B [K10688; EC 2.3.2.23, 2.3.2.25]
uba6 (127515433): ubiquitin-like modifier-activating enzyme 6 [K10699; EC 6.2.1.45]
anapc13 (127504378): anaphase-promoting complex subunit 13 [K12456]
127503397: E3 ubiquitin-protein ligase NEDD4-like isoform X1 [K13305; EC 2.3.2.26]
127524832: E3 ubiquitin-protein ligase NEDD4-like isoform X1 [K13305; EC 2.3.2.26]
birc2 (127503263): baculoviral IAP repeat-containing protein 2 isoform X1 [K16060]
birc7 (127504804): LOW QUALITY PROTEIN: baculoviral IAP repeat-containing protein 7 [K16061]
pias2 (127513704): E3 SUMO-protein ligase PIAS2 isoform X1 [K16063; EC 2.3.2.-]
pias4b (127501697): E3 SUMO-protein ligase PIAS4b isoform X1 [K16065; EC 2.3.2.27]
pias4a (127519986): E3 SUMO-protein ligase PIAS4-A [K16065; EC 2.3.2.27]
ube2e2 (127497623): ubiquitin-conjugating enzyme E2 E2 [K20217; EC 2.3.2.23]
ube2e1 (127500776): ubiquitin-conjugating enzyme E2 E1 isoform X1 [K20217; EC 2.3.2.23]
ube2e3 (127519278): ubiquitin-conjugating enzyme E2 E3 [K20217; EC 2.3.2.23]
cblb (127520732): E3 ubiquitin-protein ligase CBL-B isoform X1 [K22517; EC 2.3.2.27]
cblc (127496631): E3 ubiquitin-protein ligase CBL-C isoform X1 [K22518; EC 2.3.2.27]
anapc15 (127494932): anaphase-promoting complex subunit 15 isoform X1 [K25228]
anapc16 (127524053): anaphase-promoting complex subunit 16 [K25229]
